L-phenylalanine degradation III

Organism: Zea mays Tzi8
Source: MaizeGDB_E2P2_Tzi8 E2P2 pathway table (computationally predicted pathway/genome database)

Reactions in order:
1. L-phenylalanine + pyruvate <=> 3-phenyl-2-oxopropanoate + L-alanine (EC 2.6.1.58; 2.6.1.58-RXN)
   no enzyme is linked to this step in the database
2. L-phenylalanine + 2-oxoglutarate <=> 3-phenyl-2-oxopropanoate + L-glutamate (EC 2.6.1.1, 2.6.1.57, 2.6.1.27; RXN-10814)
   enzyme: aspartate transaminase, encoded by Zm00042ab150980, Zm00042ab157420, Zm00042ab249620, Zm00042ab268650, Zm00042ab364700
3. 3-phenyl-2-oxopropanoate + H+ => phenylacetaldehyde + CO2 (EC 4.1.1.43; PHENYLPYRUVATE-DECARBOXYLASE-RXN)
   no enzyme is linked to this step in the database
   follows step 1
4. H+ + phenylacetaldehyde + NADH <=> 2-phenylethanol + NAD+ (EC 1.1.1.1; RXN-7700)
   enzyme: alcohol dehydrogenase, encoded by Zm00042ab007290, Zm00042ab007310, Zm00042ab027110, Zm00042ab027120, Zm00042ab058160, Zm00042ab173890, Zm00042ab193080, Zm00042ab269680

Genes (13): Zm00042ab150980, Zm00042ab157420, Zm00042ab249620, Zm00042ab268650, Zm00042ab364700, Zm00042ab007290, Zm00042ab007310, Zm00042ab027110, Zm00042ab027120, Zm00042ab058160, Zm00042ab173890, Zm00042ab193080, Zm00042ab269680

Identifier: PWY-5079
Synonyms: Ehrlich pathway
Pathway class: L-phenylalanine Degradation
Evidence in the reference record: computational

Summary (from the reference record of this pathway):
Summary from MetaCyc: While Saccharomyces cerevisiae can utilize only a limited range of carbon sources [PMID 1478472] it can obtain its nitrogen from many different sources, including most amino acids. The most common mechanism for retrieving the nitrogen from amino acids is transamination, using 2-oxoglutarate or other 2-oxo acids as amino acceptors. This process leaves the carbon skeleton of the amino acid intact, in the form of a 2-oxo acid. In a few cases the resulting 2-oxo acid can be directly fed into central metabolism (such as the case of L-alanine and its derived 2-keto acid, pyruvate). In most cases, though, the 2-oxo acids resulting from transamination are not intermediates of central metabolism, and are excreted from the cells after some transformation. An important and common pathway for catabolism of amino acids by yeast is the Ehrlich pathway. In this pathway, following transamination of an amino acid into the corresponding 2-oxo acid, the 2-oxo acid is decarboxylated to an aldehyde. Depending on the redox status of the cells [PMID 12902239], the aldehydes can then be either reduced (by alcohol dehydrogenases) to alcohols, which are called collectively "fusel alcohols", or oxidized by aldehyde dehydrogenases to organic acids (“fusel acids”) [PMID 15933030]. Aromatic amino acids, such as L-phenylalanine, can be used as a nitrogen source, but not as a carbon source. Following the transamination of L-phenylalanine to 2-oxo-3-phenylpropanoate, the 2-oxo acid is converted to phenylacetaldehyde and eventually 2-phenylethanol, which is excreted from the cell [PMID 12902239]. The first step is performed by either of two aromatic amino acid transaminases. aromatic amino acid aminotransferase II is the main catabolic enzyme, and accepts 2-oxo-3-phenylpropanoate, pyruvate or 4-hydroxyphenylpyruvate, but not 2-oxoglutarate, as the amino acceptor [PMID 6763508, 9491082]. However, a reaction utilizing 2-oxoglutarate as the amino acceptor has also been demonstrated, and is likely catalyzed by aromatic amino acid aminotransferase I [PMID 6763508, 9491082, 9491083]. Once transaminated, the 2-oxo acid is decarboxylated by either of four decarboxylases, although recent results suggest that the main decarboxylase performing this reaction in vivo is the CPLX-7007 encoded by the gene G-9197, whose expression increased 30-fold when L-phenylalanine replaced ammonia as the culture's nitrogen source [PMID 15933030]. The last step of this pathway can be performed by any of the yeast alcohol dehydrogenases [PMID 12499363].
